IMP biosynthesis via de novo pathway in Litoreibacter arenae DSM 19593

Class: Purine metabolism. Proteins placed by automatic annotation (unreviewed entries).

Sub-pathway: IMP from 5-formamido-1-(5-phospho-D-ribosyl)imidazole-4-carboxamide
Step 1 of 1: IMP cyclohydrolase (EC 3.5.4.10); phosphoribosylaminoimidazolecarboxamide formyltransferase (EC 2.1.2.3). Genes: purH (thalar_03583, S9Q8Z0)
  IMP + H2O = 5-formamido-1-(5-phospho-D-ribosyl)imidazole-4-carboxamide [RHEA:18445]
  (6R)-10-formyltetrahydrofolate + 5-amino-1-(5-phospho-beta-D-ribosyl)imidazole-4-carboxamide = 5-formamido-1-(5-phospho-D-ribosyl)imidazole-4-carboxamide + (6S)-5,6,7,8-tetrahydrofolate [RHEA:22192]

Sub-pathway: N(1)-(5-phospho-D-ribosyl)glycinamide from 5-phospho-alpha-D-ribose 1-diphosphate
Step 1 of 2: amidophosphoribosyltransferase (EC 2.4.2.14). Genes: purF (thalar_02080, S9RMB8)
  5-phospho-beta-D-ribosylamine + L-glutamate + diphosphate = 5-phospho-alpha-D-ribose 1-diphosphate + L-glutamine + H2O [RHEA:14905]
Step 2 of 2: phosphoribosylamine--glycine ligase (EC 6.3.4.13). Genes: purD (thalar_01386, S9RPQ9)
  5-phospho-beta-D-ribosylamine + glycine + ATP = N(1)-(5-phospho-beta-D-ribosyl)glycinamide + ADP + phosphate + H(+) [RHEA:17453]

Sub-pathway: N(2)-formyl-N(1)-(5-phospho-D-ribosyl)glycinamide from N(1)-(5-phospho-D-ribosyl)glycinamide (10-formyl THF route)
Step 1 of 1: phosphoribosylglycinamide formyltransferase 1 (EC 2.1.2.2). Genes: purN (thalar_02002, S9RYY7)
  N(1)-(5-phospho-beta-D-ribosyl)glycinamide + (6R)-10-formyltetrahydrofolate = N(2)-formyl-N(1)-(5-phospho-beta-D-ribosyl)glycinamide + (6S)-5,6,7,8-tetrahydrofolate + H(+) [RHEA:15053]

Sub-pathway: 5-amino-1-(5-phospho-D-ribosyl)imidazole from N(2)-formyl-N(1)-(5-phospho-D-ribosyl)glycinamide
Step 1 of 2: phosphoribosylformylglycinamidine synthase (EC 6.3.5.3). Genes: purS (thalar_01989, S9QCM8), purL (thalar_01549, S9RQ72)
  N(2)-formyl-N(1)-(5-phospho-beta-D-ribosyl)glycinamide + L-glutamine + ATP + H2O = 2-formamido-N(1)-(5-O-phospho-beta-D-ribosyl)acetamidine + L-glutamate + ADP + phosphate + H(+) [RHEA:17129]
Step 1 of 2: phosphoribosylformylglycinamidine synthase (EC 6.3.5.3); glutaminase (EC 3.5.1.2). Genes: purQ (thalar_01987, S9RYX7)
  N(2)-formyl-N(1)-(5-phospho-beta-D-ribosyl)glycinamide + L-glutamine + ATP + H2O = 2-formamido-N(1)-(5-O-phospho-beta-D-ribosyl)acetamidine + L-glutamate + ADP + phosphate + H(+) [RHEA:17129]
  L-glutamine + H2O = L-glutamate + NH4(+) [RHEA:15889]
Step 2 of 2: phosphoribosylformylglycinamidine cyclo-ligase (EC 6.3.3.1). Genes: purM (thalar_02003, S9RM57)
  2-formamido-N(1)-(5-O-phospho-beta-D-ribosyl)acetamidine + ATP = 5-amino-1-(5-phospho-beta-D-ribosyl)imidazole + ADP + phosphate + H(+) [RHEA:23032]

Sub-pathway: 5-amino-1-(5-phospho-D-ribosyl)imidazole-4-carboxylate from 5-amino-1-(5-phospho-D-ribosyl)imidazole (N5-CAIR route)
Step 1 of 2: 5-(carboxyamino)imidazole ribonucleotide synthase (EC 6.3.4.18). Genes: purK (thalar_00065, S9RTX4)
  5-amino-1-(5-phospho-beta-D-ribosyl)imidazole + hydrogencarbonate + ATP = 5-carboxyamino-1-(5-phospho-D-ribosyl)imidazole + ADP + phosphate + 2 H(+) [RHEA:19317]
Step 2 of 2: 5-(carboxyamino)imidazole ribonucleotide mutase (EC 5.4.99.18). Genes: purE (thalar_00064, S9S5N7)
  5-carboxyamino-1-(5-phospho-D-ribosyl)imidazole + H(+) = 5-amino-1-(5-phospho-D-ribosyl)imidazole-4-carboxylate [RHEA:13193]

Sub-pathway: 5-amino-1-(5-phospho-D-ribosyl)imidazole-4-carboxamide from 5-amino-1-(5-phospho-D-ribosyl)imidazole-4-carboxylate
Step 1 of 2: phosphoribosylaminoimidazolesuccinocarboxamide synthase (EC 6.3.2.6). Genes: purC (thalar_01991, S9QHY6)
  5-amino-1-(5-phospho-D-ribosyl)imidazole-4-carboxylate + L-aspartate + ATP = (2S)-2-[5-amino-1-(5-phospho-beta-D-ribosyl)imidazole-4-carboxamido]succinate + ADP + phosphate + 2 H(+) [RHEA:22628]
Step 2 of 2: adenylosuccinate lyase (EC 4.3.2.2). Genes: thalar_01307 (S9QEW9)
  (2S)-2-[5-amino-1-(5-phospho-beta-D-ribosyl)imidazole-4-carboxamido]succinate = 5-amino-1-(5-phospho-beta-D-ribosyl)imidazole-4-carboxamide + fumarate [RHEA:23920]
  N(6)-(1,2-dicarboxyethyl)-AMP = fumarate + AMP [RHEA:16853]
